Pathway: Pinene, camphor and geraniol degradation - Halomonas huangheensis
KEGG pathway hhu00907
Organism: Halomonas huangheensis (Prokaryotes > Bacteria > other Gammaproteobacteria > Halomonas)
Projected from a reference pathway through KEGG orthologs, so not all of it need apply to this organism.
Class: Metabolism > Metabolism of terpenoids and polyketides

## Reactions
- 3-Hydroxy-3-(4-methylpent-3-en-1-yl)glutaryl-CoA => 7-Methyl-3-oxo-6-octenoyl-CoA. 3-Hydroxy-3-(4-methylpent-3-en-1-yl)glutaryl-CoA <=> 7-Methyl-3-oxo-6-octenoyl-CoA + Acetate (R08090, EC 4.1.3.4). Catalysed by hydroxymethylglutaryl-CoA lyase: AR456_08155, AR456_06955, AR456_16770.
- 7-Methyl-3-oxo-6-octenoyl-CoA => 5-Methylhex-4-enoyl-CoA. 7-Methyl-3-oxo-6-octenoyl-CoA + CoA <=> 5-Methylhex-4-enoyl-CoA + Acetyl-CoA (R08091, EC 2.3.1.16). Catalysed by acetyl-CoA acyltransferase: fadA (AR456_05675).
- (2E)-5-Methylhexa-2,4-dienoyl-CoA => 3-Hydroxy-5-methylhex-4-enoyl-CoA. (2E)-5-Methylhexa-2,4-dienoyl-CoA + H2O <=> 3-Hydroxy-5-methylhex-4-enoyl-CoA (R08093, EC 4.2.1.17). Catalysed by 3-hydroxyacyl-CoA dehydrogenase / enoyl-CoA hydratase / 3-hydroxybutyryl-CoA epimerase / enoyl-CoA isomerase: fadB (AR456_05670).
- 3-Hydroxy-5-methylhex-4-enoyl-CoA => 5-Methyl-3-oxo-4-hexenoyl-CoA. 3-Hydroxy-5-methylhex-4-enoyl-CoA + NAD+ <=> 5-Methyl-3-oxo-4-hexenoyl-CoA + NADH + H+ (R08094, EC 1.1.1.35). Catalysed by 3-hydroxyacyl-CoA dehydrogenase / enoyl-CoA hydratase / 3-hydroxybutyryl-CoA epimerase / enoyl-CoA isomerase: fadB.
- 5-Methyl-3-oxo-4-hexenoyl-CoA => 3-Methylcrotonyl-CoA. 5-Methyl-3-oxo-4-hexenoyl-CoA + CoA <=> 3-Methylcrotonyl-CoA + Acetyl-CoA (R08095, EC 2.3.1.16). Catalysed by acetyl-CoA acyltransferase: fadA.
- cis-2-Methyl-5-isopropylhexa-2,5-dienoyl-CoA => 3-Hydroxy-2,6-dimethyl-5-methylene-heptanoyl-CoA. cis-2-Methyl-5-isopropylhexa-2,5-dienoyl-CoA + H2O <=> 3-Hydroxy-2,6-dimethyl-5-methylene-heptanoyl-CoA (R06411, EC 4.2.1.17). Catalysed by 3-hydroxyacyl-CoA dehydrogenase / enoyl-CoA hydratase / 3-hydroxybutyryl-CoA epimerase / enoyl-CoA isomerase: fadB.
- trans-2-Methyl-5-isopropylhexa-2,5-dienoyl-CoA => 3-Hydroxy-2,6-dimethyl-5-methylene-heptanoyl-CoA. trans-2-Methyl-5-isopropylhexa-2,5-dienoyl-CoA + H2O <=> 3-Hydroxy-2,6-dimethyl-5-methylene-heptanoyl-CoA (R06412, EC 4.2.1.17). Catalysed by 3-hydroxyacyl-CoA dehydrogenase / enoyl-CoA hydratase / 3-hydroxybutyryl-CoA epimerase / enoyl-CoA isomerase: fadB.
